One subsystem of EMBL GEMs Tepidibacter formicigenes DSM 15518, a genome-scale metabolic model of Tepidibacter formicigenes DSM 15518: 59 reactions and 57 genes.
The model file names no subsystems; reactions are grouped by the subsystem or pathway that their identifiers have in BiGG, VMH, KEGG or MetaCyc, so a group may be only a fragment of its pathway.

reaction | equation | compartment | EC | gene rule | PMID
5 Methylthio D ribose transport inout via proton symport | 5-Methylthio-D-ribose [extracellular space] + H+ [extracellular space] <=> 5-Methylthio-D-ribose [cytosol] + H+ [cytosol] | several | - | - | -
N-Acetyl-D-glucosamine transport via PEP:Pyr PTS | Phosphoenolpyruvate [cytosol] + N-Acetyl-D-glucosamine [extracellular space] => N-Acetyl-D-glucosamine 6-phosphate [cytosol] + Pyruvate [cytosol] | several | - | WP_072886516.1 and WP_072888634.1 and WP_072888865.1 | -
L-arabinose transport via ABC system | ATP [cytosol] + H2O [cytosol] + L-Arabinose [extracellular space] => ADP [cytosol] + L-Arabinose [cytosol] + H+ [cytosol] + Phosphate [cytosol] | several | 3.6.3.17 | WP_072886617.1 | -
L-arabinose transport via proton symport | L-Arabinose [extracellular space] + H+ [extracellular space] <=> L-Arabinose [cytosol] + H+ [cytosol] | several | - | - | -
L aspartate reversible transport via proton symport | L-Aspartate [extracellular space] + H+ [extracellular space] <=> L-Aspartate [cytosol] + H+ [cytosol] | several | - | WP_072887159.1 | -
Calcium efflux  via ABC system | ATP [cytosol] + Calcium [cytosol] + H2O [cytosol] => ADP [cytosol] + H+ [cytosol] + Phosphate [cytosol] + Calcium [extracellular space] | several | 3.6.3, 3.6.3.8 | WP_072890940.1 | -
Cadmium transport out via ABC system | ATP [cytosol] + Cadmium [cytosol] + H2O [cytosol] => ADP [cytosol] + H+ [cytosol] + Phosphate [cytosol] + Cadmium [extracellular space] | several | 3.6.3.46 | WP_084605530.1 | -
Citrate transport in via Ni complex | Citrate [extracellular space] + H+ [extracellular space] + Nickel [extracellular space] => Citrate [cytosol] + H+ [cytosol] + Nickel [cytosol] | several | - | - | -
Cobalt transport via ABC system | ATP [cytosol] + H2O [cytosol] + Co2+ [extracellular space] => ADP [cytosol] + Co2+ [cytosol] + H+ [cytosol] + Phosphate [cytosol] | several | - | WP_072890687.1 and WP_072890690.1 and WP_072890693.1 | -
Copper export via ATPase | ATP [cytosol] + Cu2+ [cytosol] + H2O [cytosol] => ADP [cytosol] + H+ [cytosol] + Phosphate [cytosol] + Cu2+ [extracellular space] | several | 3.6.3.4 | WP_084605352.1 | -
Cytidine transport in via proton symport | Cytidine [extracellular space] + H+ [extracellular space] => Cytidine [cytosol] + H+ [cytosol] | several | - | WP_072890676.1 | -
D-alanine transport via proton symport | D-Alanine [extracellular space] + H+ [extracellular space] <=> D-Alanine [cytosol] + H+ [cytosol] | several | - | WP_072888044.1 or WP_072888541.1 | -
Dodecanoate transport via proton symport | Dodecanoate (n-C12:0) [periplasm] + H+ [periplasm] => Dodecanoate (n-C12:0) [cytosol] + H+ [cytosol] | several | - | - | -
Dextrin transport in via proton symport | H+ [extracellular space] + Dextrin [extracellular space] => H+ [cytosol] + Dextrin [cytosol] | several | - | - | -
Dipeptide transport via ABC system  cgly | ATP [cytosol] + H2O [cytosol] + Cys-Gly [extracellular space] => ADP [cytosol] + Cys-Gly [cytosol] + H+ [cytosol] + Phosphate [cytosol] | several | - | WP_072886466.1 and WP_072886467.1 and WP_072886468.1 and WP_072887689.1 | -
Iron (II) transport via ABC system | ATP [cytosol] + H2O [cytosol] + Fe2+ [extracellular space] => ADP [cytosol] + Fe2+ [cytosol] + H+ [cytosol] + Phosphate [cytosol] | several | - | WP_072886567.1 or WP_072890060.1 or (WP_072890060.1 and WP_072890062.1) | -
Formate transport in via proton symport | Formate [extracellular space] + H+ [extracellular space] => Formate [cytosol] + H+ [cytosol] | several | - | WP_072886525.1 | -
Galactitol transport via PEP:Pyr PTS | Phosphoenolpyruvate [cytosol] + Galactitol [extracellular space] => Galactitol 1-phosphate [cytosol] + Pyruvate [cytosol] | several | - | - | -
D-galacturonate transport via proton symport, reversible | D-Galacturonate [extracellular space] + H+ [extracellular space] <=> D-Galacturonate [cytosol] + H+ [cytosol] | several | - | WP_072886537.1 | -
D-glucosamine transport via PEP:Pyr PTS | Phosphoenolpyruvate [cytosol] + D-Glucosamine [extracellular space] => D-Glucosamine 6-phosphate [cytosol] + Pyruvate [cytosol] | several | - | WP_072886516.1 and WP_072886646.1 and WP_072888634.1 | -
D-glucose transport via PEP:Pyr PTS | Phosphoenolpyruvate [cytosol] + D-Glucose [extracellular space] => D-Glucose 6-phosphate [cytosol] + Pyruvate [cytosol] | several | - | WP_072886516.1 and WP_072887178.1 and WP_072888634.1 | -
D-glucuronate transport via proton symport, reversible | D-Glucuronate [extracellular space] + H+ [extracellular space] <=> D-Glucuronate [cytosol] + H+ [cytosol] | several | - | WP_072886537.1 | -
L-glutamate transport via ABC system | ATP [cytosol] + H2O [cytosol] + L-Glutamate [extracellular space] => ADP [cytosol] + L-Glutamate [cytosol] + H+ [cytosol] + Phosphate [cytosol] | several | 3.6.3.21 | WP_072887796.1 and WP_084605709.1 | -
L glutamate transport via proton symport  reversible | L-Glutamate [extracellular space] + H+ [extracellular space] <=> L-Glutamate [cytosol] + H+ [cytosol] | several | - | WP_072887159.1 | -
Na+/glutamate symport | L-Glutamate [extracellular space] + Sodium [extracellular space] => L-Glutamate [cytosol] + Sodium [cytosol] | several | - | WP_072887159.1 | -
Glycerol 3 phosphate transport in via proton symport | Glycerol 3-phosphate [extracellular space] + H+ [extracellular space] => Glycerol 3-phosphate [cytosol] + H+ [cytosol] | several | - | WP_072888801.1 | -
Glycine betaine transport via proton symport, reversible | Glycine betaine [extracellular space] + H+ [extracellular space] <=> Glycine betaine [cytosol] + H+ [cytosol] | several | - | WP_072891036.1 | -
Hexadecanoate transport via proton symport | H+ [periplasm] + Hexadecanoate (n-C16:0) [periplasm] => H+ [cytosol] + Hexadecanoate (n-C16:0) [cytosol] | several | - | WP_072887903.1 | -
L histidine reversible transport via proton symport | H+ [extracellular space] + L-Histidine [extracellular space] <=> H+ [cytosol] + L-Histidine [cytosol] | several | - | - | -
Ydroxyphenylacetate transport in via proton symporter | H+ [extracellular space] + 4-Hydroxyphenylacetate [extracellular space] <=> H+ [cytosol] + 4-Hydroxyphenylacetate [cytosol] | several | - | - | -
L isoleucine reversible transport via proton symport | H+ [extracellular space] + L-Isoleucine [extracellular space] <=> H+ [cytosol] + L-Isoleucine [cytosol] | several | - | WP_072890183.1 | -
L leucine reversible transport via proton symport | H+ [extracellular space] + L-Leucine [extracellular space] <=> H+ [cytosol] + L-Leucine [cytosol] | several | - | WP_072890183.1 | -
Malate HNa lactate antiporter | L-Lactate [cytosol] + Sodium [cytosol] + 2 H+ [extracellular space] + L-Malate [extracellular space] => 2 H+ [cytosol] + L-Malate [cytosol] + L-Lactate [extracellular space] + Sodium [extracellular space] | several | - | WP_072888175.1 | -
MALTHPabc | ATP [cytosol] + H2O [cytosol] + Maltoheptaose [extracellular space] => ADP [cytosol] + H+ [cytosol] + Maltoheptaose [cytosol] + Phosphate [cytosol] | several | - | - | -
Magnesium transport in/out via permease (no H+) | Magnesium [extracellular space] => Magnesium [cytosol] | several | - | WP_072890610.1 | -
Manganese transport via ABC system | ATP [cytosol] + H2O [cytosol] + Mn2+ [extracellular space] => ADP [cytosol] + H+ [cytosol] + Mn2+ [cytosol] + Phosphate [cytosol] | several | 3.6.3.35 | WP_072890046.1 and WP_072890048.1 and WP_072890050.1 | -
Sodium proton antiporter (H:NA is 2) | Sodium [cytosol] + 2 H+ [extracellular space] => 2 H+ [cytosol] + Sodium [extracellular space] | several | - | WP_072889970.1 and WP_072890034.1 | -
O-antigen unit (O5) translocase | H+ [periplasm] + Undecaprenyl diphosphate galactose-rhamnose-mannose-abequose-acetyl [cytosol] => H+ [cytosol] + Undecaprenyl diphosphate galactose-rhamnose-mannose-abequose-acetyl [periplasm] | several | - | - | -
O-antigen unit (O5) translocase | Undecaprenyl diphosphate galactose-rhamnose-mannose-abequose-acetyl [periplasm] => Undecaprenyl diphosphate galactose-rhamnose-mannose-abequose-acetyl [extracellular space] | several | - | - | -
Octadecanoate transport via proton symport | H+ [periplasm] + Octadecanoate (n-C18:0) [periplasm] => H+ [cytosol] + Octadecanoate (n-C18:0) [cytosol] | several | - | - | -
Octadecenoate transport via proton symport | H+ [periplasm] + Octadecenoate (n-C18:1) [periplasm] => H+ [cytosol] + Octadecenoate (n-C18:1) [cytosol] | several | - | - | -
Pdima translocase | Phthiocerol dimycocerosate A (Mtb) [cytosol] => Phthiocerol dimycocerosate A (Mtb) [extracellular space] | several | - | - | -
Phosphate transport via ABC system | ATP [cytosol] + H2O [cytosol] + Phosphate [extracellular space] => ADP [cytosol] + H+ [cytosol] + 2 Phosphate [cytosol] | several | 3.6.3.27 | WP_072887151.1 | -
Phosphate transport in/out via three Na+ symporter | 3 Sodium [extracellular space] + Phosphate [extracellular space] => 3 Sodium [cytosol] + Phosphate [cytosol] | several | - | WP_072888185.1 | -
Raffinose transport in via proton symport | H+ [extracellular space] + Raffinose [extracellular space] => H+ [cytosol] + Raffinose [cytosol] | several | - | - | -
D-ribose transport via ABC system | ATP [cytosol] + H2O [cytosol] + D-Ribose [extracellular space] => ADP [cytosol] + H+ [cytosol] + Phosphate [cytosol] + D-Ribose [cytosol] | several | 3.6.3.17 | WP_072887657.1 and WP_072887659.1 and WP_072887661.1 and WP_072887663.1 | -
Riboflavin transport in via proton symport | H+ [extracellular space] + Riboflavin [extracellular space] => H+ [cytosol] + Riboflavin [cytosol] | several | - | WP_072890586.1 | -
Ferredoxin:NAD oxidoreductase ( 2 protons traslocation) | 3 H+ [cytosol] + NAD+ [cytosol] + Ferredoxin (reduced form 4:2) [cytosol] => NADH [cytosol] + 2 H+ [extracellular space] + Ferredoxin (oxidized form 4:2) [cytosol] | several | - | WP_072886600.1 and WP_072886601.1 and WP_072886602.1 and WP_072886603.1 and WP_072886604.1 and WP_072886605.1 | -
Sulfate transport in via proton symport | H+ [extracellular space] + Sulfate [extracellular space] => H+ [cytosol] + Sulfate [cytosol] | several | - | WP_084605440.1 | -
Sulfur diffusion | Sulfur [extracellular space] <=> Sulfur [cytosol] | several | - | none (spontaneous) | -
Sucrose transport via PEP:Pyr PTS | Phosphoenolpyruvate [cytosol] + Sucrose [extracellular space] => Pyruvate [cytosol] + Sucrose 6-phosphate [cytosol] | several | - | (WP_072886516.1 and WP_072887181.1 and WP_072888634.1) or (WP_072886516.1 and WP_072887184.1 and WP_072888634.1) | -
Sulfate transport via ABC system | ATP [cytosol] + H2O [cytosol] + Sulfate [extracellular space] => ADP [cytosol] + H+ [cytosol] + Phosphate [cytosol] + Sulfate [cytosol] | several | 3.6.3.25 | WP_072890869.1 | -
Thymidine transport in via proton symport | H+ [extracellular space] + Thymidine [extracellular space] => H+ [cytosol] + Thymidine [cytosol] | several | - | WP_072890676.1 | -
L threonine reversible transport via proton symport | H+ [extracellular space] + L-Threonine [extracellular space] <=> H+ [cytosol] + L-Threonine [cytosol] | several | - | WP_072887982.1 | -
Trehalose transport via PEP:Pyr PTS | Phosphoenolpyruvate [cytosol] + Trehalose [extracellular space] => Pyruvate [cytosol] + Alpha,alpha'-Trehalose 6-phosphate [cytosol] | several | 2.7.1.69 | - | -
L tryptophan reversible transport via proton symport | H+ [extracellular space] + L-Tryptophan [extracellular space] <=> H+ [cytosol] + L-Tryptophan [cytosol] | several | - | WP_072886946.1 | -
Tetradecanoate transport via proton symport | H+ [periplasm] + Tetradecanoate (n-C14:0) [periplasm] => H+ [cytosol] + Tetradecanoate (n-C14:0) [cytosol] | several | - | - | -
L valine reversible transport via proton symport | H+ [extracellular space] + L-Valine [extracellular space] <=> H+ [cytosol] + L-Valine [cytosol] | several | - | WP_072890183.1 | -
Zinc transport via ABC system | ATP [cytosol] + H2O [cytosol] + Zinc [extracellular space] => ADP [cytosol] + H+ [cytosol] + Phosphate [cytosol] + Zinc [cytosol] | several | 3.6.3.5 | WP_072890046.1 and WP_072890048.1 and WP_072890050.1 | -

Subsystem: Transport